Complex: Predicted complex BICD1-BICD2
Organism: Homo sapiens
Complex Portal accession: CPX-22272

Components:
1. BICD2 (Protein bicaudal D homolog 2, UniProt Q8TD16)
2. BICD1 (Protein bicaudal D homolog 1, UniProt Q96G01)

hu.MAP: huMAP3_04929.1
Evidence: machine learning method evidence used in automatic assertion (ECO:0008004)